A KEGG organism pathway
Organism: Flagellimonas cixiensis (Prokaryotes > Bacteria > Bacteroidota > Flagellimonas)
Projected from a reference pathway through KEGG orthologs, so not all of it need apply to this organism.
Only part of this genome's gene assignments is listed here.

## Reactions
  Nitrous oxide => Nitrogen. Nitrogen + 2 Ferricytochrome c + H2O <=> Nitrous oxide + 2 Ferrocytochrome c + 2 H+ (R02804, EC 1.7.2.4). Catalysed by nitrous-oxide reductase: nosZ (ABT310_02110).
  Nitrite => Ammonia. Ammonia + 3 NAD+ + 2 H2O <=> Nitrite + 3 NADH + 3 H+ (R00787, EC 1.7.1.15). Catalysed by nitrite reductase (NADH) small subunit: nirD (ABT310_12250).
  L-Glutamine => L-Glutamate. 2 L-Glutamate + 2 Oxidized ferredoxin <=> L-Glutamine + 2-Oxoglutarate + 2 Reduced ferredoxin + 2 H+ (R00021, EC 1.4.7.1). Catalysed by glutamate synthase (ferredoxin): gltB (ABT310_03630).
  L-Glutamate <=> Ammonia. L-Glutamate + NADP+ + H2O <=> 2-Oxoglutarate + Ammonia + NADPH + H+ (R00248, EC 1.4.1.13, 1.4.1.4). Catalysed by glutamate dehydrogenase (NADP+): gdhA (ABT310_05440); glutamate synthase (NADPH) small chain: ABT310_03635.
  L-Glutamine => L-Glutamate. 2 L-Glutamate + NADP+ <=> L-Glutamine + 2-Oxoglutarate + NADPH + H+ (R00114, EC 1.4.1.13). Catalysed by glutamate synthase (NADPH) small chain: ABT310_03635.

Name of this pathway: Nitrogen metabolism - Flagellimonas cixiensis
KEGG pathway fcx00910
Class: Metabolism > Energy metabolism
